TRNA-queuosine biosynthesis in Imhoffiella purpurea

Class: tRNA modification. Proteins placed by automatic annotation (unreviewed entries).

Member: preQ1 synthase (EC 1.7.1.13). Genes: queF (D779_0261, W9VJT9)
  7-aminomethyl-7-carbaguanine + 2 NADP(+) = 7-cyano-7-carbaguanine + 2 NADPH + 3 H(+) [RHEA:13409]
Member: tRNA-guanosine(34) preQ1 transglycosylase (EC 2.4.2.29). Genes: tgt (D779_0226, W9UVW4)
  7-aminomethyl-7-carbaguanine + guanosine(34) in tRNA = 7-aminomethyl-7-carbaguanosine(34) in tRNA + guanine [RHEA:24104]
Member: S-adenosylmethionine:tRNA ribosyltransferase-isomerase (EC 2.4.99.17). Genes: queA (D779_1264, W9VHJ9)
  7-aminomethyl-7-carbaguanosine(34) in tRNA + S-adenosyl-L-methionine = epoxyqueuosine(34) in tRNA + adenine + L-methionine + 2 H(+) [RHEA:32155]
Member: epoxyqueuosine reductase (EC 1.17.99.6). Genes: queG (D779_0202, W9W1I5)
  epoxyqueuosine(34) in tRNA + AH2 = queuosine(34) in tRNA + A + H2O [RHEA:32159]
